Pathway: Methane metabolism - Metamycoplasma arthritidis
KEGG pathway mat00680
Organism: Metamycoplasma arthritidis (Prokaryotes > Bacteria > Mycoplasmatota > Metamycoplasma)
Projected from a reference pathway through KEGG orthologs, so not all of it need apply to this organism.
Class: Metabolism > Energy metabolism

## Reactions
* Glycine => L-Serine. 5,10-Methylenetetrahydrofolate + Glycine + H2O <=> Tetrahydrofolate + L-Serine (R00945, EC 2.1.2.1). Catalysed by glycine hydroxymethyltransferase: glyA (MARTH_orf743).
* 2-Phospho-D-glycerate <=> Phosphoenolpyruvate. 2-Phospho-D-glycerate <=> Phosphoenolpyruvate + H2O (R00658, EC 4.2.1.11). Catalysed by enolase 1/2/3: eno (MARTH_orf859).
* Acetate <=> Acetyl phosphate. ATP + Acetate <=> ADP + Acetyl phosphate (R00315, EC 2.7.2.1). Catalysed by acetate kinase: ackA (MARTH_orf686).
* L-Serine => 5,10-Methylenetetrahydromethanopterin. L-Serine + 5,6,7,8-Tetrahydromethanopterin <=> 5,10-Methylenetetrahydromethanopterin + Glycine + H2O (R09099, EC 2.1.2.1). Catalysed by glycine hydroxymethyltransferase: glyA.
* 2-Phospho-D-glycerate <=> 3-Phospho-D-glycerate (R01518, EC 5.4.2.12). Catalysed by 2,3-bisphosphoglycerate-independent phosphoglycerate mutase: pgm (MARTH_orf597).
